Polycomb repressive complex - Trichogramma pretiosum
KEGG pathway tpre03083
Organism: Trichogramma pretiosum (Eukaryotes > Animals > Insects > Hymenoptera)
Projected from a reference pathway through KEGG orthologs, so not all of it need apply to this organism.
Class: Genetic Information Processing > Chromosome

[Genes]
E(z) (106651387): histone-lysine N-methyltransferase E(z) [K11430; EC 2.1.1.356]
106656418: polycomb protein eed-B-like [K11462]
Su(z)12 (106651753): polycomb protein suz12-A-like isoform X1 [K11463]
Caf1-55 (106650180): histone-binding protein RBBP4 isoform X2 [K10752]
Pcl (106650862): polycomb protein Pcl isoform X1 [K11485]
jing (106656072): zinc finger protein jing isoform X1 [K17452]
Jarid2 (106655483): uncharacterized protein LOC106655483 [K11478]
calypso (106651573): ubiquitin carboxyl-terminal hydrolase calypso [K08588; EC 3.4.19.12]
Asx (106651689): putative Polycomb group protein ASXL3 isoform X1 [K11471]
sxc (106652430): UDP-N-acetylglucosamine--peptide N-acetylglucosaminyltransferase 110 kDa subunit isoform X1 [K09667; EC 2.4.1.255]
Hcf (106650595): host cell factor [K14966]
106655422: transcriptional repressor protein YY1 [K09201]
FoxK (106658014): forkhead box protein K1 isoform X1 [K09404]
Sce (106657898): E3 ubiquitin-protein ligase RING1 [K10695; EC 2.3.2.27]
106657900: E3 ubiquitin-protein ligase RING1-like [K10695; EC 2.3.2.27]
106650660: polycomb group protein Pc [K11453]
106655363: polyhomeotic-proximal chromatin protein isoform X1 [K11456]
Scm (106656313): polycomb protein Scm [K11461]
106649434: polycomb protein Sfmbt-like isoform X1 [K26269]
aurB (106648989): aurora kinase B [K11479; EC 2.7.11.1]
eff (106651215): ubiquitin-conjugating enzyme E2-17 kDa [K06689; EC 2.3.2.23]
Usp16-45 (106660571): ubiquitin carboxyl-terminal hydrolase 45 isoform X1 [K11844; EC 3.4.19.12]
RYBP (106660122): YY1-associated factor 2 isoform X1 [K11468]
106658971: jmjC domain-containing histone demethylation protein 1-like [K10276; EC 1.14.11.27]
111693248: E3 ubiquitin ligase complex SCF subunit sconC-like [K03094]
111693284: S-phase kinase-associated protein 1-like [K03094]
111693285: S-phase kinase-associated protein 1-like [K03094]
111693220: E3 ubiquitin ligase complex SCF subunit sconC-like [K03094]
106655567: S-phase kinase-associated protein 1-like [K03094]
106655568: S-phase kinase-associated protein 1-like [K03094]
SkpA (106651886): S-phase kinase-associated protein 1-like [K03094]
106654121: S-phase kinase-associated protein 1-like [K03094]
106654235: S-phase kinase-associated protein 1-like [K03094]
106654752: S-phase kinase-associated protein 1-like [K03094]
106655286: S-phase kinase-associated protein 1-like [K03094]
106655287: S-phase kinase-associated protein 1-like [K03094]
106655288: S-phase kinase-associated protein 1-like isoform X1 [K03094]
106655565: S-phase kinase-associated protein 1-like [K03094]
106655985: E3 ubiquitin ligase complex SCF subunit sconC-like [K03094]
106656073: S-phase kinase-associated protein 1-like [K03094]
106656153: S-phase kinase-associated protein 1-like [K03094]
106656340: S-phase kinase-associated protein 1-like [K03094]
106657892: S-phase kinase-associated protein 1-like [K03094]
111694590: S-phase kinase-associated protein 1-like [K03094]
Usp7 (106658194): ubiquitin carboxyl-terminal hydrolase 7 [K11838; EC 3.4.19.12]
l(3)73Ah (106660394): polycomb group RING finger protein 3 [K11488]
CkIIbeta (106655655): casein kinase II subunit beta [K03115]
wap (106659546): DDB1- and CUL4-associated factor 7 [K11805]
106653542: testis-expressed protein 10 homolog [K14827]
106656259: histone acetyltransferase p300 isoform X1 [K04498; EC 2.3.1.48]
Dp (106655608): transcription factor Dp-1 isoform X1 [K04683]
Max (106658101): protein max isoform X1 [K04453]
l(3)mbt (106653428): lethal(3)malignant brain tumor-like protein 4 isoform X1 [K24387]
wds (106657680): WD repeat-containing protein 5 [K14963]
HDAC1 (106658556): histone deacetylase Rpd3 [K06067; EC 3.5.1.98]
